A KEGG organism pathway
Organism: Streptococcus parasuis (Prokaryotes > Bacteria > Bacilli > Streptococcus)
Derived from the reference map by orthology, which does not show that the pathway is active here.

Reaction sequence 1 (genes listed for only part of it)
(1) Pyruvate => (R)-2-Methylmalate. Reaction R07399. No gene is listed for this step.
(2) (R)-2-Methylmalate <=> 2-Methylmaleate. (R)-2-Methylmalate <=> 2-Methylmaleate + H2O (R03896, EC 4.2.1.35). Catalysed by 3-isopropylmalate/(R)-2-methylmalate dehydratase large subunit: leuC (KQ224_05610); 3-isopropylmalate/(R)-2-methylmalate dehydratase small subunit: leuD (KQ224_05605).
(3) 2-Methylmaleate <=> D-erythro-3-Methylmalate. 2-Methylmaleate + H2O <=> D-erythro-3-Methylmalate (R03898, EC 4.2.1.35). Catalysed by 3-isopropylmalate/(R)-2-methylmalate dehydratase large subunit: leuC; 3-isopropylmalate/(R)-2-methylmalate dehydratase small subunit: leuD.
(4) D-erythro-3-Methylmalate <=> 2-Oxobutanoate. 2-Oxobutanoate + CO2 + NADH + H+ <=> D-erythro-3-Methylmalate + NAD+ (R00994, EC 1.1.1.85). Catalysed by 3-isopropylmalate dehydrogenase: leuB (KQ224_05615).

Further reactions
Pyruvate => (S)-2-Acetolactate. (S)-2-Acetolactate + CO2 <=> 2 Pyruvate (R00226, EC 2.2.1.6). Catalysed by acetolactate synthase I/II/III large subunit: KQ224_08745; acetolactate synthase I/III small subunit: ilvN (KQ224_08750).
(S)-2-Acetolactate => (R)-Acetoin. (S)-2-Acetolactate <=> (R)-Acetoin + CO2 (R02948, EC 4.1.1.5). Catalysed by acetolactate decarboxylase: budA (KQ224_10370).

Compounds on the reference map, across all species
Pyruvate; Acetyl-CoA; L-Glutamate; 2-Oxoglutarate; Acetate; Glyoxylate; Propanoyl-CoA; 2-Oxobutanoate; cis-Aconitate; Itaconate; Itaconyl-CoA; 4-Methylene-L-glutamate; (R)-Acetoin; (3S)-Citramalyl-CoA; 4-Methylene-L-glutamine; Mesaconate; 2-Methylmaleate; trans-Aconitate; (R)-2-Methylmalate; (S)-2-Methylmalate; 2-Hydroxyglutarate; Propanoyl phosphate; L-threo-3-Methylaspartate; (S)-2-Acetolactate; L-erythro-3-Methylmalyl-CoA; 2-Methylfumaryl-CoA; L-threo-3-Methylmalate; Methyloxaloacetate; D-threo-3-Methylmalate; D-erythro-3-Methylmalate; Parapyruvate; 4-Hydroxy-4-methylglutamate; 4-Methylene-2-oxoglutarate; 4-Methyl-L-glutamate; 2-Hydroxyparaconate

Name of this pathway: C5-Branched dibasic acid metabolism - Streptococcus parasuis
KEGG pathway spab00660
Class: Metabolism > Carbohydrate metabolism

Related pathways
Glycolysis / Gluconeogenesis; Citrate cycle (TCA cycle); Alanine, aspartate and glutamate metabolism; Valine, leucine and isoleucine biosynthesis; Pyruvate metabolism; Propanoate metabolism; Nicotinate and nicotinamide metabolism
